Cell wall organisation > cutin and suberin > cuticular lipid formation > monoacylglyceryl ester monomer biosynthesis > suberin sn-glycerol-3-phosphate acyltransferase
Setaria viridis, MapMan bin assignment (PLAZA 5.0)

Identifier: 21.9.1.5.2
Parent bin: Cell wall organisation > cutin and suberin > cuticular lipid formation > monoacylglyceryl ester monomer biosynthesis

Genes assigned to this bin (1):
- LOC117846837 (glycerol-3-phosphate acyltransferase 5)
